Pathway: Sulfur relay system - Alloyangia pacifica
KEGG pathway ypac04122
Organism: Alloyangia pacifica (Prokaryotes > Bacteria > Alphaproteobacteria > Alloyangia)
The steps and any description are KEGG's general ones. This genome's genes are matched to them by orthology.
Only part of this genome's gene assignments is listed here.
Class: Genetic Information Processing > Folding, sorting and degradation

[Interactions and regulation (reference wiring, genes placed by orthology)]
* CEW88_09360 [iscS] activates CEW88_14525 [TST]/CEW88_14625 [TST].
* moaD binds CEW88_22460 [moeZR].
* moaD activates CEW88_01515 [MOCS2B].
* CEW88_09360 [iscS] activates CEW88_22460 [moeZR].

[Genes]
* CEW88_08285: tRNA 2-thiouridine(34) synthase MnmA [K00566; EC 2.8.1.13]
* CEW88_14525: 3-mercaptopyruvate sulfurtransferase [K01011; EC 2.8.1.1, 2.8.1.2]
* CEW88_14625: sulfurtransferase [K01011; EC 2.8.1.1, 2.8.1.2]
* thiS (CEW88_22475): sulfur carrier protein [K03154]
* CEW88_01515: molybdenum cofactor biosynthesis protein MoaE [K03635; EC 2.8.1.12]
* moaD (CEW88_01520): sulfur-carrier protein [K03636]
* moaC (CEW88_07680): cyclic pyranopterin monophosphate synthase MoaC [K03637; EC 4.6.1.17]
* moaB (CEW88_18130): molybdenum cofactor biosynthesis protein B [K03638; EC 2.7.7.75]
* CEW88_06710: GTP 3',8-cyclase MoaA [K03639; EC 4.1.99.22]
* CEW88_16710: hypothetical protein [K03639; EC 4.1.99.22]
* CEW88_09360: aminotransferase [K04487; EC 2.8.1.7]
* CEW88_22460: thiamine biosynthesis protein ThiF [K21147; EC 2.7.7.80, 2.7.7.-, 2.8.1.11, 2.8.1.-]
